(R,R)-butane-2,3-diol biosynthesis in Gracilinema caldarium DSM 7334

Class: Polyol metabolism. Proteins placed by automatic annotation (unreviewed entries).

Sub-pathway: (R,R)-butane-2,3-diol from pyruvate
Step 2 of 3: acetolactate decarboxylase (EC 4.1.1.5). Genes: Spica_2410 (F8F472)
  (2S)-2-acetolactate + H(+) = (R)-acetoin + CO2 [RHEA:21580]
